cyanide degradation

Organism: Citrullus lanatus subsp. vulgaris cv. Charleston Gray
Source: WatermelonCyc enzyme list, placed on PMN pathways by enzyme name (computationally predicted pathway/genome database)

Identifier: P401-PWY
Pathway class: Degradation/Utilization/Assimilation - Other
Linked pathways: 3-cyano-L-alanine -> cyanide detoxification I; hydrogen cyanide -> ethylene biosynthesis I (plants)
Evidence in the reference record: experimental
References: PMID 10889265, 16593463, 5784950

Summary (from the reference record of this pathway):
General background: Cyanide is a byproduct of the biosynthesis of the plant hormone ethylene. The oxidation of the immediate precursor of ethylene, i.e. 1-aminocyclopropane-1-carboxylic acid produces cyanide which is converted to β-cyanoalanine [PMID 16593463] which is channeled towards asparagine biosynthesis (see cyanide detoxification I). β-cyanoalanine has also been found to be an effective defense molecule against a variety of predators [PMID 5784950]. About the pathway: Because of the catalytic activity of β-cyanoalanine synthase cyanide does not accumulate in plants but is metabolized and directed towards the formation of L-asparagine. The enzyme catalyzing the formation of the non-protein amino acid beta-cyanoalanine from cysteine and cyanide, i.e. β-cyanoalanine synthase has been partially purified and characterized in spinach and <Arabidopsis thaliana [PMID 10889265].

Reaction steps:
1. L-cysteine + hydrogen cyanide => hydrogen sulfide + 3-cyano-L-alanine + H+ (EC 4.4.1.9; L-3-CYANOALANINE-SYNTHASE-RXN)
   enzyme: beta-cyanoalanine synthase, encoded by CLCG06G003600

Genes (1): CLCG06G003600
